L-cysteine biosynthesis in Thauera chlorobenzoica

Class: Amino-acid biosynthesis. Proteins placed by automatic annotation (unreviewed entries).

Sub-pathway: L-cysteine from L-serine
Step 2 of 2: cysteine synthase (EC 2.5.1.47). Genes: Tchl_2057 (A0A1H5S9S6), Tchl_1337 (A0A1H5T595)
  O-acetyl-L-serine + hydrogen sulfide = L-cysteine + acetate [RHEA:14829]
